# Protein modification > lipidation > glycophosphatidylinositol (GPI) anchor addition > GPI transamidase complex > component PIG-U

Organism: Ananas comosus
Source: MapMan bin assignment (PLAZA 5.0)

Genes assigned to this bin (2):
- Aco012903
- Aco028339

Identifier: 18.3.4.2.4
Parent bin: Protein modification > lipidation > glycophosphatidylinositol (GPI) anchor addition > GPI transamidase complex
